# Phototransduction - fly - Coccinella septempunctata (seven-spotted ladybird)
KEGG pathway cset04745
Organism: Coccinella septempunctata (seven-spotted ladybird) (Eukaryotes > Animals > Insects > Coleoptera)
Projected from a reference pathway through KEGG orthologs, so not all of it need apply to this organism.
Class: Organismal Systems > Sensory system

Phototransduction is the process that converts the signal of light (photons) into a change of membrane potential in photoreceptor cells. Drosophila visual signaling is initiated with the activation of rhodopsin by light. Rhodopsin is composed of a protein, opsin, covalently linked to a chromophore, 3-hydroxy-11-cis-retinal. Upon absorption of a light photon the chromophore is isomerized from the 11-cis to the all-trans configuration which induces a structural change that activates the opsin. This photoconversion activates heterotrimeric Gq protein via GTP-GDP exchange, releasing the G(alpha)q subunit. G(alpha)q activates PLC, generating InsP3 and DAG from PIP2. DAG may further release polyunsaturated fatty acids (PUFAs) via action of DAG lipase. This reaction leads to the opening of cation-selective channels (trp and trpl genes) and causes the depolarization of the photoreceptor cells. The transduction proteins rhodopsin, G(alpha)q, PLC, PKC, TRP, and TRPL are coordinated by a polymer of INAD scaffold proteins.

[Interactions and regulation (reference wiring, genes placed by orthology)]
- Eip63F-1 group (Eip63F-1, 123315242 [CALM], 123315243 [CALM], 123315245 [CALM], 123319219 [CALM]) binds ninaC.
- ninaC binds 123312400 [ACTB_G1]/123318093 [ACTB_G1].
- Arr2 binds ninaC.
- Gbeta76C/Ggamma30A/123319460 [GNAQ] activates Plc21C/norpA.
- Plc21C/norpA activates Diacylglycerol and D-myo-Inositol 1,4,5-trisphosphate.
- Diacylglycerol activates 123313277 [PRKCA].
- 123313277 [PRKCA] activates Trpgamma/123309465 [TRPC4] by phosphorylation.
- D-myo-Inositol 1,4,5-trisphosphate activates Itpr.
- CaMKII/123318283 [CAMK2] inhibits Arr2 by phosphorylation.
- Arachidonate activates Trpgamma/123309465 [TRPC4].
- Calcium cation activates 123313277 [PRKCA].
- Calcium cation binds Eip63F-1 group.
- Arr2 changes state to Arr2.
- Calcium cation acts indirectly on Trpgamma/123309465 [TRPC4].

[Genes]
- 123319460: guanine nucleotide-binding protein G(q) subunit alpha isoform X1 [K04634]
- Gbeta76C (123310932): guanine nucleotide-binding protein subunit beta-2 [K07972]
- Ggamma30A (123317201): guanine nucleotide-binding protein subunit gamma-e [K04547]
- Plc21C (123309406): 1-phosphatidylinositol 4,5-bisphosphate phosphodiesterase classes I and II isoform X1 [K05858; EC 3.1.4.11]
- norpA (123309455): 1-phosphatidylinositol 4,5-bisphosphate phosphodiesterase [K05858; EC 3.1.4.11]
- Trpgamma (123309346): transient receptor potential-gamma protein isoform X1 [K04967]
- 123309465: transient receptor potential protein-like [K04967]
- 123309464: transient-receptor-potential-like protein [K13803]
- 123313277: protein kinase C, brain isozyme-like [K02677; EC 2.7.11.13]
- Eip63F-1 (123314468): calcium-binding protein E63-1 isoform X1 [K02183]
- 123315242: calmodulin-like [K02183]
- 123315243: calmodulin-2/4-like [K02183]
- 123315245: calmodulin-A-like [K02183]
- 123319219: calmodulin [K02183]
- ninaC (123311207): neither inactivation nor afterpotential protein C [K08834; EC 2.7.11.1]
- 123312400: actin, cytoplasmic-like isoform X1 [K05692]
- 123318093: actin-5C [K05692]
- Arr2 (123308174): arrestin homolog [K13805]
- Itpr (123322119): inositol 1,4,5-trisphosphate receptor isoform X1 [K04958]
- Gprk1 (123316262): G protein-coupled receptor kinase 1 isoform X1 [K00910; EC 2.7.11.15]
- CaMKII (123322932): calcium/calmodulin-dependent protein kinase type II alpha chain isoform X5 [K04515; EC 2.7.11.17]
- 123318283: calcium/calmodulin-dependent protein kinase type II subunit alpha-like [K04515; EC 2.7.11.17]
- inaE (123320692): diacylglycerol lipase-alpha isoform X1 [K13806; EC 3.1.1.116]
- 123314548: diacylglycerol lipase-beta-like [K13806; EC 3.1.1.116]
- rdgC (123309696): LOW QUALITY PROTEIN: serine/threonine-protein phosphatase rdgC [K13807; EC 3.1.3.16]
